A KEGG organism pathway
Organism: Anolis carolinensis (green anole) (Eukaryotes > Animals > Reptiles > Squamata)
Derived from the reference map by orthology, which does not show that the pathway is active here.

## Reactions
- Thiamin monophosphate => Thiamine. Thiamin monophosphate + H2O <=> Thiamine + Orthophosphate (R02135, EC 3.1.3.1, 3.1.3.2). Catalysed by alkaline phosphatase: alpi (100566185), 100566385, alpl (100566716); low molecular weight phosphotyrosine protein phosphatase: acp1 (100565351).
- Thiamine => Thiamin diphosphate. ATP + Thiamine <=> AMP + Thiamin diphosphate (R00619, EC 2.7.6.2). Catalysed by thiamine pyrophosphokinase: tpk1 (100562626).
- Thiamin diphosphate => Thiamin monophosphate. Thiamin diphosphate + H2O <=> Thiamin monophosphate + Orthophosphate (R00615, EC 3.6.1.15). Catalysed by nucleoside-triphosphatase: ntpcr (100565747).
- Thiamin triphosphate => Thiamin diphosphate. Thiamin triphosphate + H2O <=> Thiamin diphosphate + Orthophosphate (R00618, EC 3.6.1.28). Catalysed by thiamine-triphosphatase: thtpa (100554076).
- Thiamin diphosphate => Thiamin triphosphate. Thiamin diphosphate + ADP <=> Thiamin triphosphate + AMP (R11319, EC 2.7.4.3). Catalysed by adenylate kinase: 100555519, ak8 (100559423), ak2 (100560801), ak1 (100561285), ak7 (100562329), ak5 (100567665), ak4 (100568108).
- [Enzyme]-cysteine + L-Cysteine => [Enzyme]-S-sulfanylcysteine. [Enzyme]-cysteine + L-Cysteine <=> [Enzyme]-S-sulfanylcysteine + L-Alanine (R07460, EC 2.8.1.7). Catalysed by cysteine desulfurase: nfs1 (100558868).

## Compounds on the reference map, across all species
NAD+; Pyridoxal phosphate; Pyruvate; Glycine; Thiamin diphosphate; L-Tyrosine; L-Cysteine; D-Glyceraldehyde 3-phosphate; Thiamine; Thiamin monophosphate; 4-Amino-5-hydroxymethyl-2-methylpyrimidine; Thiamine acetic acid; Thiamin triphosphate; Aminoimidazole ribotide; 5-(2-Hydroxyethyl)-4-methylthiazole; 4-Methyl-5-(2-phosphooxyethyl)thiazole; 4-Amino-2-methyl-5-(phosphooxymethyl)pyrimidine; 4-Amino-5-hydroxymethyl-2-methylpyrimidine diphosphate; Thiamine aldehyde; 1-Deoxy-D-xylulose 5-phosphate; Iminoglycine; Sulfur-carrier protein; [Enzyme]-cysteine; [Enzyme]-S-sulfanylcysteine; Adenylyl-[sulfur-carrier protein]; Thiocarboxy-[sulfur-carrier protein]; N-Formyl-4-amino-5-aminomethyl-2-methylpyrimidine; 2-[(2R,5Z)-2-Carboxy-4-methylthiazol-5(2H)-ylidene]ethyl phosphate; 2-(2-Carboxy-4-methylthiazol-5-yl)ethyl phosphate; 4-Amino-5-aminomethyl-2-methylpyrimidine; ADP-5-ethyl-4-methylthiazole-2-carboxylate

Name of this pathway: Thiamine metabolism - Anolis carolinensis (green anole)
KEGG pathway acs00730
Class: Metabolism > Metabolism of cofactors and vitamins

## Related pathways
- Glycolysis / Gluconeogenesis; Purine metabolism; Glycine, serine and threonine metabolism; Cysteine and methionine metabolism; Phenylalanine, tyrosine and tryptophan biosynthesis; Vitamin B6 metabolism
